Pathway: Propanoate metabolism - Stenotrophomonas rhizophila
KEGG pathway srh00640
Organism: Stenotrophomonas rhizophila (Prokaryotes > Bacteria > other Gammaproteobacteria > Stenotrophomonas)
Derived from the reference map by orthology, which does not show that the pathway is active here.
Class: Metabolism > Carbohydrate metabolism

## Methylcitrate cycle (module M00982, complete in this genome)
1) Oxaloacetate + Propanoyl-CoA <=> 2-Methylcitrate. 2-Methylcitrate + CoA <=> Propanoyl-CoA + Oxaloacetate + H2O (R00931, EC 2.3.3.5). Catalysed by 2-methylcitrate synthase: BAY15_2783.
2) 2-Methylcitrate => 2-Methyl-trans-aconitate. 2-Methylcitrate <=> 2-Methyl-trans-aconitate + H2O (R11263, EC 4.2.1.117). Catalysed by 2-methylcitrate dehydratase (2-methyl-trans-aconitate forming): BAY15_2782.
3) 2-Methyl-trans-aconitate <=> (Z)-But-2-ene-1,2,3-tricarboxylate (R11264, EC 5.3.3.-). Catalysed by 2-methylaconitate isomerase: BAY15_2781.
4) (Z)-But-2-ene-1,2,3-tricarboxylate <=> (2S,3R)-3-Hydroxybutane-1,2,3-tricarboxylate. (2S,3R)-3-Hydroxybutane-1,2,3-tricarboxylate <=> (Z)-But-2-ene-1,2,3-tricarboxylate + H2O (R04425, EC 4.2.1.99). Catalysed by aconitate hydratase 2 / 2-methylisocitrate dehydratase: BAY15_1807; aconitate hydratase A / 2-methylisocitrate dehydratase: BAY15_1804.
5) (2S,3R)-3-Hydroxybutane-1,2,3-tricarboxylate <=> Succinate. (2S,3R)-3-Hydroxybutane-1,2,3-tricarboxylate <=> Pyruvate + Succinate (R00409, EC 4.1.3.30). Catalysed by isocitrate/methylisocitrate lyase: BAY15_0321; methylisocitrate lyase: BAY15_2784.
6) Succinate => Fumarate. Quinone + Succinate <=> Hydroquinone + Fumarate (R02164, EC 1.3.5.1). Catalysed by succinate dehydrogenase flavoprotein subunit: BAY15_1600; succinate dehydrogenase iron-sulfur subunit: BAY15_1601; succinate dehydrogenase cytochrome b subunit: BAY15_1598; succinate dehydrogenase membrane anchor subunit: BAY15_1599.
7) Fumarate => (S)-Malate. (S)-Malate <=> Fumarate + H2O (R01082, EC 4.2.1.2). Catalysed by fumarate hydratase, class I: BAY15_2397; fumarate hydratase, class II: BAY15_2373.
8) (S)-Malate => Oxaloacetate. (S)-Malate + NAD+ <=> Oxaloacetate + NADH + H+ (R00342, EC 1.1.1.37). Catalysed by malate dehydrogenase: BAY15_0959. Alternatively: (S)-Malate + Quinone <=> Oxaloacetate + Hydroquinone (R00361, EC 1.1.5.4). Catalysed by malate dehydrogenase (quinone): BAY15_1223.

## Further reactions
* Propenoyl-CoA <=> 3-Hydroxypropionyl-CoA. 3-Hydroxypropionyl-CoA <=> Propenoyl-CoA + H2O (R03045, EC 4.2.1.17). Catalysed by 3-hydroxyacyl-CoA dehydrogenase / enoyl-CoA hydratase / 3-hydroxybutyryl-CoA epimerase: BAY15_2742.
* 3-Oxopropanoate => Acetyl-CoA. 3-Oxopropanoate + CoA + NAD+ <=> Acetyl-CoA + CO2 + NADH + H+ (R00705, EC 1.2.1.18, 1.2.1.27). Catalysed by malonate-semialdehyde dehydrogenase (acetylating) / methylmalonate-semialdehyde dehydrogenase: BAY15_0389.
* 3-Oxopropanoate => Acetyl-CoA. 3-Oxopropanoate + CoA + NADP+ <=> Acetyl-CoA + CO2 + NADPH + H+ (R00706, EC 1.2.1.18). Catalysed by malonate-semialdehyde dehydrogenase (acetylating) / methylmalonate-semialdehyde dehydrogenase: BAY15_0389.
* Propanoyl-CoA <=> Propionyladenylate. Propionyladenylate + CoA <=> AMP + Propanoyl-CoA (R00926, EC 6.2.1.1, 6.2.1.17). Catalysed by acetyl-CoA synthetase: BAY15_0041; propionyl-CoA synthetase: BAY15_0962.
* Propionyladenylate <=> Propanoate. ATP + Propanoate <=> Diphosphate + Propionyladenylate (R01354, EC 6.2.1.1, 6.2.1.17). Catalysed by acetyl-CoA synthetase: BAY15_0041; propionyl-CoA synthetase: BAY15_0962.
* Thiamin diphosphate + 2-Oxobutanoate => 2-(alpha-Hydroxypropyl)thiamine diphosphate. 2-Oxobutanoate + Thiamin diphosphate <=> 2-(alpha-Hydroxypropyl)thiamine diphosphate + CO2 (R10996, EC 1.2.4.4). Catalysed by 2-oxoisovalerate dehydrogenase E1 component subunit alpha: BAY15_3492; 2-oxoisovalerate dehydrogenase E1 component subunit beta: BAY15_3493; 2-oxoisovalerate dehydrogenase E1 component: BAY15_2385.
* 2-(alpha-Hydroxypropyl)thiamine diphosphate + Enzyme N6-(lipoyl)lysine <=> Enzyme N6-(S-propyldihydrolipoyl)lysine + Thiamin diphosphate (R10997, EC 1.2.4.4). Catalysed by 2-oxoisovalerate dehydrogenase E1 component subunit alpha: BAY15_3492; 2-oxoisovalerate dehydrogenase E1 component subunit beta: BAY15_3493; 2-oxoisovalerate dehydrogenase E1 component: BAY15_2385.
* Enzyme N6-(S-propyldihydrolipoyl)lysine => Enzyme N6-(dihydrolipoyl)lysine + Propanoyl-CoA. Propanoyl-CoA + Enzyme N6-(dihydrolipoyl)lysine <=> CoA + Enzyme N6-(S-propyldihydrolipoyl)lysine (R10998, EC 2.3.1.168). Catalysed by 2-oxoisovalerate dehydrogenase E2 component (dihydrolipoyl transacylase): BAY15_3495.
* Enzyme N6-(dihydrolipoyl)lysine => Enzyme N6-(lipoyl)lysine. Enzyme N6-(dihydrolipoyl)lysine + NAD+ <=> Enzyme N6-(lipoyl)lysine + NADH + H+ (R07618, EC 1.8.1.4). Catalysed by dihydrolipoyl dehydrogenase: BAY15_2380, BAY15_3267.
* Propenoyl-CoA => Propanoyl-CoA. Propanoyl-CoA + NADP+ <=> Propenoyl-CoA + NADPH + H+ (R00919, EC 1.3.1.-). Catalysed by acrylyl-CoA reductase (NADPH): BAY15_0606, BAY15_2773.
* 3-Oxopropanoate <=> beta-Alanine. L-Alanine + 3-Oxopropanoate <=> Pyruvate + beta-Alanine (R00907, EC 2.6.1.18). Catalysed by beta-alanine--pyruvate transaminase: BAY15_1453.
* Acetyl-CoA => Malonyl-CoA. ATP + Acetyl-CoA + HCO3- <=> ADP + Orthophosphate + Malonyl-CoA (R00742, EC 6.4.1.2). Catalysed by acetyl-CoA carboxylase, biotin carboxylase subunit: BAY15_3392; acetyl-CoA carboxylase carboxyl transferase subunit alpha: BAY15_1370; acetyl-CoA carboxylase carboxyl transferase subunit beta: BAY15_2585; acetyl-CoA carboxylase biotin carboxyl carrier protein: BAY15_3391.
* (S)-Methylmalonate semialdehyde => Propanoyl-CoA. (S)-Methylmalonate semialdehyde + CoA + NAD+ <=> Propanoyl-CoA + CO2 + NADH + H+ (R00935, EC 1.2.1.27). Catalysed by malonate-semialdehyde dehydrogenase (acetylating) / methylmalonate-semialdehyde dehydrogenase: BAY15_0389.
* Succinate <=> Succinyl-CoA. ATP + Succinate + CoA <=> ADP + Orthophosphate + Succinyl-CoA (R00405, EC 6.2.1.5). Catalysed by succinyl-CoA synthetase alpha subunit: BAY15_2915; succinyl-CoA synthetase beta subunit: BAY15_2916.

## Compounds on the reference map, across all species
Acetyl-CoA; Succinate; Thiamin diphosphate; Malonyl-CoA; Succinyl-CoA; beta-Alanine; Propanoyl-CoA; 2-Oxobutanoate; Glycerone phosphate; Propanoate; (S)-Lactate; 3-Oxopropanoate; (S)-Lactaldehyde; Propanal; Acrylic acid; Methylglyoxal; Propane-1,2-diol; (S)-Methylmalonyl-CoA; Propynoate; Lactoyl-CoA; Propenoyl-CoA; 3-Hydroxypropanoate; (R)-Methylmalonyl-CoA; Methylmalonate; 2-Methylcitrate; beta-Alanyl-CoA; Propanoyl phosphate; (Z)-But-2-ene-1,2,3-tricarboxylate; (2S,3R)-3-Hydroxybutane-1,2,3-tricarboxylate; Hydroxyacetone; 3-Hydroxypropionyl-CoA; Propane-1-ol; Propionyladenylate; 2-Hydroxybutanoic acid; 3-Oxopropionyl-CoA; (S)-Methylmalonate semialdehyde; Enzyme N6-(lipoyl)lysine; Enzyme N6-(dihydrolipoyl)lysine; 2-(alpha-Hydroxypropyl)thiamine diphosphate; Enzyme N6-(S-propyldihydrolipoyl)lysine; 2-Methyl-trans-aconitate

## Modules complete in this genome
* Methylcitrate cycle (M00982)

## Related pathways
* Glycolysis / Gluconeogenesis; Citrate cycle (TCA cycle); Glycine, serine and threonine metabolism; Cysteine and methionine metabolism; Valine, leucine and isoleucine degradation; beta-Alanine metabolism; Pyruvate metabolism; C5-Branched dibasic acid metabolism; Pantothenate and CoA biosynthesis
